Organism: Anas zonorhyncha. Proteins placed by automatic annotation (unreviewed entries).

Sub-pathway: xanthine from guanine
Step 1 of 1: guanine deaminase (EC 3.5.4.3). Genes: ENSAZOG00000014087.1 (A0A8B9VAY9)
  guanine + H2O + H(+) = xanthine + NH4(+) [RHEA:14665]

Pathway: guanine degradation (purine metabolism) in Anas zonorhyncha.
